Pentose and glucuronate interconversions - Hankyongella ginsenosidimutans
KEGG pathway hgn00040
Organism: Hankyongella ginsenosidimutans (Prokaryotes > Bacteria > Alphaproteobacteria > Hankyongella)
Genes are placed on KEGG's reference pathway by orthology. The organism may not use every step.
Only part of this genome's gene assignments is listed here.
Class: Metabolism > Carbohydrate metabolism

[Reactions]
- D-Glucose 1-phosphate => UDP-glucose. UTP + D-Glucose 1-phosphate <=> Diphosphate + UDP-glucose (R00289, EC 2.7.7.9). Catalysed by UTP--glucose-1-phosphate uridylyltransferase: galU (E6W36_00225), galU (E6W36_15900).
